Transport, Outer Membrane Porin in Methylobacterium nodulans ORS 2060
Subsystem of EMBL GEMs Methylobacterium nodulans ORS 2060, a genome-scale metabolic model of Methylobacterium nodulans ORS 2060. It holds 95 reactions and 4 genes.
The model file names no subsystems; reactions are grouped by the subsystem or pathway that their identifiers have in BiGG, VMH, KEGG or MetaCyc, so a group may be only a fragment of its pathway.

- D-Glycerate 2-phosphate [extracellular space] ⇌ D-Glycerate 2-phosphate [periplasm]. D Glycerate 2 phosphate transport via diffusion extracellular to periplasm, encoded by WP_015927065.1.
- 3 Hydroxyphenylacetic acid [extracellular space] ⇌ 3 Hydroxyphenylacetic acid [periplasm]. 3 hydroxyphenylacetic acid transport via diffusion extracellular to periplasm, encoded by WP_015927065.1.
- 3-Phospho-D-glycerate [extracellular space] ⇌ 3-Phospho-D-glycerate [periplasm]. 3 Phospho D glycerate transport via diffusion extracellular to periplasm, encoded by WP_015927065.1.
- Cis-Aconitate [extracellular space] ⇌ Cis-Aconitate [periplasm]. Cisaconitat transport via diffusion extracellular to periplasm, encoded by WP_015927065.1.
- Acetate [extracellular space] ⇌ Acetate [periplasm]. Acetate transport via diffusion (extracellular to periplasm), encoded by WP_015928174.1.
- Adenine [extracellular space] ⇌ Adenine [periplasm]. Adenine transport via diffusion (extracellular to periplasm), no gene assigned.
- 2-Oxoglutarate [extracellular space] ⇌ 2-Oxoglutarate [periplasm]. Alpha-ketoglutarate transport via diffusion (extracellular to periplasm), no gene assigned.
- L-Arginine [extracellular space] ⇌ L-Arginine [periplasm]. L-arginine transport via diffusion (extracellular to periplasm), no gene assigned.
- L-Asparagine [extracellular space] ⇌ L-Asparagine [periplasm]. L-asparagine transport via diffusion (extracellular to periplasm), no gene assigned.
- Arsenite [extracellular space] ⇌ Arsenite [periplasm]. Arsenite transport via diffusion (extracellular to periplasm), no gene assigned.
- L-Aspartate [extracellular space] ⇌ L-Aspartate [periplasm]. L-aspartate transport via diffusion (extracellular to periplasm), no gene assigned.
- Butanesulfonate [extracellular space] ⇌ Butanesulfonate [periplasm]. Butanesulfonate transport via diffusion (extracellular to periplasm), encoded by WP_015928174.1.
- Butyrate (n-C4:0) [extracellular space] ⇌ Butyrate (n-C4:0) [periplasm]. Butyrate transport via diffusion (extracellular to periplasm), encoded by WP_015928174.1.
- Calcium [extracellular space] ⇌ Calcium [periplasm]. Calcium (Ca+2) transport via diffusion (extracellular to periplasm) (EC 3.6.3.8), encoded by WP_015928174.1.
- Cadmium [extracellular space] ⇌ Cadmium [periplasm]. Cadmium (Cd+2) transport via diffusion (extracellular to periplasm), encoded by WP_015928174.1.
- Citrate [extracellular space] ⇌ Citrate [periplasm]. Citrate transport via diffusion (extracellular to periplasm), no gene assigned.
- Cellobiose [extracellular space] ⇌ Cellobiose [periplasm]. Cellobiose transport transport via diffusion extracellular to periplasm, encoded by WP_015927065.1.
- Cellobiose [periplasm] → Cellobiose [cytosol]. Cellobiose transport via permease, no gene assigned.
- Chloride [extracellular space] ⇌ Chloride [periplasm]. Chloride (Cl-1) transport via diffusion (extracellular to periplasm), encoded by WP_015928174.1.
- CO2 [extracellular space] ⇌ CO2 [periplasm]. CO2 transport via diffusion (extracellular to periplasm), encoded by WP_015928174.1.
- Co2+ [extracellular space] ⇌ Co2+ [periplasm]. Cobalt (Co+2) transport via diffusion (extracellular to periplasm), encoded by WP_015928174.1.
- Cu2+ [extracellular space] ⇌ Cu2+ [periplasm]. Copper (Cu+2) transport via diffusion (extracellular to periplasm), encoded by WP_015928174.1.
- Cu+ [extracellular space] ⇌ Cu+ [periplasm]. Copper (Cu+1) transport via diffusion (extracellular to periplasm), encoded by WP_015928174.1.
- Cyanate [extracellular space] ⇌ Cyanate [periplasm]. Cyanate transport via diffusion (extracellular to periplasm), no gene assigned.
- D Arabinose [extracellular space] ⇌ D Arabinose [periplasm]. D-arabinose transport via diffusion (extracellular to periplasm), encoded by WP_015927065.1.
- Decanoate (n-C10:0) [extracellular space] ⇌ Decanoate (n-C10:0) [periplasm]. Decanoate transport via diffusion (extracellular to periplasm), no gene assigned.
- D-Lactate [extracellular space] ⇌ D-Lactate [periplasm]. D-lactate transport via diffusion (extracellular to periplasm), no gene assigned.
- Deoxyribose [extracellular space] ⇌ Deoxyribose [periplasm]. Deoxyribose transport via diffusion extracellular to periplasm, encoded by WP_015927065.1.
- Ethanesulfonate [extracellular space] ⇌ Ethanesulfonate [periplasm]. Ethanesulfonate transport via diffusion (extracellular to periplasm), encoded by WP_015928174.1.
- Ethanol [extracellular space] ⇌ Ethanol [periplasm]. Ethanol transport via diffusion (extracellular to periplasm), encoded by WP_015928174.1.
- Fe2+ [extracellular space] ⇌ Fe2+ [periplasm]. Iron (II) transport via diffusion (extracellular to periplasm), encoded by WP_015928174.1.
- Fe3+ [extracellular space] ⇌ Fe3+ [periplasm]. Iron (III) transport via diffusion (extracellular to periplasm), encoded by WP_015928174.1.
- Formamide [extracellular space] ⇌ Formamide [periplasm]. Formamide transport via diffusion extracellular to periplasm, encoded by WP_015927065.1.
- Formate [extracellular space] ⇌ Formate [periplasm]. Formate transport via diffusion (extracellular to periplasm), encoded by WP_015928174.1.
- Fumarate [extracellular space] ⇌ Fumarate [periplasm]. Fumarate transport via diffusion (extracellular to periplasm), no gene assigned.
- Sn-Glycero-3-phosphocholine [extracellular space] ⇌ Sn-Glycero-3-phosphocholine [periplasm]. Glycero-3-phosphocholine transport via diffusion (extracellular to periplasm), no gene assigned.
- Sn-Glycero-3-phospho-1-inositol [extracellular space] ⇌ Sn-Glycero-3-phospho-1-inositol [periplasm]. Glycero-3-phospho-1-inositol transport via diffusion (extracellular to periplasm), no gene assigned.
- Glycerophosphoserine [extracellular space] ⇌ Glycerophosphoserine [periplasm]. Glycerophosphserine transport via diffusion (extracellular to periplasm), no gene assigned.
- D-Galactarate [extracellular space] ⇌ D-Galactarate [periplasm]. D-galactarte transport via diffusion (extracellular to periplasm), no gene assigned.
- D-Galacturonate [extracellular space] ⇌ D-Galacturonate [periplasm]. D-galacturonate transport via diffusion (extracellular to periplasm), encoded by WP_015928174.1.
- D-Glucarate [extracellular space] ⇌ D-Glucarate [periplasm]. D-glucarate transport via diffusion (extracellular to periplasm), no gene assigned.
- D-Glucose [extracellular space] ⇌ D-Glucose [periplasm]. Glucose transport via diffusion (extracellular to periplasm), encoded by WP_015931236.1.
- D-Glucuronate [extracellular space] ⇌ D-Glucuronate [periplasm]. D-glucuronat transport via diffusion (extracellular to periplasm), encoded by WP_015928174.1.
- Glycine betaine [extracellular space] ⇌ Glycine betaine [periplasm]. Glycine betaine transport via diffusion (extracellular to periplasm), no gene assigned.
- Glycerol 2-phosphate [extracellular space] ⇌ Glycerol 2-phosphate [periplasm]. Glycerol-2-phosphate transport via diffusion (extracellular to periplasm), no gene assigned.
- Glycerol [extracellular space] ⇌ Glycerol [periplasm]. Glycerol transport via diffusion (extracellular to periplasm), encoded by WP_015928174.1 or WP_015931236.1.
- Glycine [extracellular space] ⇌ Glycine [periplasm]. Glycine transport via diffusion (extracellular to periplasm), no gene assigned.
- H2O [extracellular space] ⇌ H2O [periplasm]. H2O transport via diffusion (extracellular to periplasm), encoded by WP_015928030.1 or WP_015928174.1 (can also be spontaneous).
- H2 [extracellular space] ⇌ H2 [periplasm]. Hydrogen transport via diffusion (extracellular to periplasm), encoded by WP_015928174.1.
- Hg2+ [extracellular space] ⇌ Hg2+ [periplasm]. Mercury (Hg+2) transport via diffusion (extracellular to periplasm), no gene assigned.
- L-Histidine [extracellular space] ⇌ L-Histidine [periplasm]. L-histidine transport via diffusion (extracellular to periplasm), no gene assigned.
- H+ [extracellular space] ⇌ H+ [periplasm]. Proton transport via diffusion (extracellular to periplasm), encoded by WP_015928174.1.
- Hypoxanthine [extracellular space] ⇌ Hypoxanthine [periplasm]. Hypoxanthine transport via diffusion (extracellular to periplasm), encoded by WP_015928174.1.
- Isocitrate [extracellular space] ⇌ Isocitrate [periplasm]. Citrate transport via diffusion extracellular to periplasm, encoded by WP_015927065.1.
- L-Isoleucine [extracellular space] ⇌ L-Isoleucine [periplasm]. L-isoleucine transport via diffusion (extracellular to periplasm), encoded by WP_015928174.1.
- Isethionic acid [extracellular space] ⇌ Isethionic acid [periplasm]. Isethionate transport via diffusion (extracellular to periplasm), encoded by WP_015928174.1.
- Potassium [extracellular space] ⇌ Potassium [periplasm]. Potassium transport via diffusion (extracellular to periplasm), encoded by WP_015928174.1.
- L-Leucine [extracellular space] ⇌ L-Leucine [periplasm]. L-leucine transport via diffusion (extracellular to periplasm), encoded by WP_015928174.1.
- L-Lactate [extracellular space] ⇌ L-Lactate [periplasm]. L-lactate transport via diffusion (extracellular to periplasm), no gene assigned.
- L-Lysine [extracellular space] ⇌ L-Lysine [periplasm]. L-lysine transport via diffusion (extracellular to periplasm), encoded by WP_015928174.1.
- D-Malate [extracellular space] ⇌ D-Malate [periplasm]. D-Malate transport via diffusion (extracellular to periplasm), no gene assigned.
- L-Malate [extracellular space] ⇌ L-Malate [periplasm]. Malate transport via diffusion (extracellular to periplasm), no gene assigned.
- Melibiose [extracellular space] ⇌ Melibiose [periplasm]. Melibiose transport via diffusion (extracellular to periplasm), no gene assigned.
- Methanol [extracellular space] ⇌ Methanol [periplasm]. Methanol transport via diffusion (extracellular to periplasm), encoded by WP_015928174.1.
- L-Methionine [extracellular space] ⇌ L-Methionine [periplasm]. L-methionine transport via diffusion (extracellular to periplasm), no gene assigned.
- Magnesium [extracellular space] ⇌ Magnesium [periplasm]. Magnesium (Mg+2) transport via diffusion (extracellular to periplasm), encoded by WP_015928174.1.
- Mn2+ [extracellular space] ⇌ Mn2+ [periplasm]. Manganese (Mn+2) transport via diffusion (extracellular to periplasm), encoded by WP_015928174.1.
- Molybdate [extracellular space] ⇌ Molybdate [periplasm]. Molybdate transport via diffusion (extracellular to periplasm), encoded by WP_015928174.1.
- Methanesulfonate [extracellular space] ⇌ Methanesulfonate [periplasm]. Methanesulfonate transport via diffusion (extracellular to periplasm), encoded by WP_015928174.1.
- Sodium [extracellular space] ⇌ Sodium [periplasm]. Sodium transport via diffusion (extracellular to periplasm), encoded by WP_015928174.1.
- Ammonium [extracellular space] ⇌ Ammonium [periplasm]. Ammonia transport via diffusion (extracellular to periplasm), encoded by WP_015928174.1 (can also be spontaneous).
- Nickel [extracellular space] ⇌ Nickel [periplasm]. Nickel transport via diffusion (extracellular to periplasm), encoded by WP_015928174.1.
- Nitrite [extracellular space] ⇌ Nitrite [periplasm]. Nitrite transport via diffusion (extracellular to periplasm), encoded by WP_015928174.1.
- Nitrate [extracellular space] ⇌ Nitrate [periplasm]. Nitrate transport via diffusion (extracellular to periplasm), encoded by WP_015928174.1.
- Oxaloacetate [extracellular space] ⇌ Oxaloacetate [periplasm]. Oxaloacetate transport via diffusion extracellular to periplasm (EC 5.3.2.2), encoded by WP_015927065.1.
- Octanoate (n-C8:0) [extracellular space] ⇌ Octanoate (n-C8:0) [periplasm]. Octanoate transport via diffusion (extracellular to periplasm), no gene assigned.
- Orotate [extracellular space] ⇌ Orotate [periplasm]. Orotate transport via diffusion (extracellular to periplasm), no gene assigned.
- Phosphate [extracellular space] ⇌ Phosphate [periplasm]. Phosphate transport via diffusion (extracellular to periplasm), encoded by WP_015928174.1.
- Propionate (n-C3:0) [extracellular space] ⇌ Propionate (n-C3:0) [periplasm]. Propionate transport via diffusion, encoded by WP_015928174.1.
- L-Prolinylglycine [extracellular space] ⇌ L-Prolinylglycine [periplasm]. L-Prolinylglycine transport via diffusion (extracellular to periplasm), no gene assigned.
- Putrescine [extracellular space] ⇌ Putrescine [periplasm]. Putrescine transport via diffusion (extracellular to periplasm), no gene assigned.
- Pyruvate [extracellular space] ⇌ Pyruvate [periplasm]. Pyruvate transport via diffusion (extracellular to periplasm), encoded by WP_015928174.1.
- Raffinose [extracellular space] ⇌ Raffinose [periplasm]. Raffinose transport transport via diffusion extracellular to periplasm, encoded by WP_015927065.1.
- Shikimate [extracellular space] ⇌ Shikimate [periplasm]. Shikimate transport via diffusion (extracellular to periplasm), no gene assigned.
- Sulfite [extracellular space] ⇌ Sulfite [periplasm]. Sulfite transport via diffusion (extracellular to periplasm), encoded by WP_015928174.1.
- Sulfate [extracellular space] ⇌ Sulfate [periplasm]. Sulfate transport via diffusion (extracellular to periplasm), encoded by WP_015928174.1.
- Sulfoacetate [extracellular space] ⇌ Sulfoacetate [periplasm]. Sulfoaceate transport via diffusion (extracellular to periplasm), encoded by WP_015928174.1.
- D-tartrate [extracellular space] ⇌ D-tartrate [periplasm]. D-tartrate transport via diffusion (extracellular to periplasm), no gene assigned.
- Taurine [extracellular space] ⇌ Taurine [periplasm]. Taurine transport via diffusion (extracellular to periplasm), encoded by WP_015928174.1.
- Tetrathionate [extracellular space] ⇌ Tetrathionate [periplasm]. Tetrathionate transport via diffusion extracellular to periplasm, encoded by WP_015927065.1.
- Thiosulfate [extracellular space] ⇌ Thiosulfate [periplasm]. Thiosulfate transport via diffusion (extracellular to periplasm), encoded by WP_015928174.1.
- Uracil [extracellular space] ⇌ Uracil [periplasm]. Uracil transport via diffusion (extracellular to periplasm), no gene assigned.
- L-Valine [extracellular space] ⇌ L-Valine [periplasm]. L-valine transport via diffusion (extracellular to periplasm), encoded by WP_015928174.1.
- L-Xylulose [extracellular space] ⇌ L-Xylulose [periplasm]. L-xylulose transport via diffusion (extracellular to periplasm), no gene assigned.
- Zinc [extracellular space] ⇌ Zinc [periplasm]. Zinc (Zn+2) transport via diffusion (extracellular to periplasm), encoded by WP_015928174.1.